L-lysine biosynthesis via DAP pathway in Gordonia hirsuta DSM 44140 = NBRC 16056

Class: Amino-acid biosynthesis. Proteins placed by automatic annotation (unreviewed entries).

Sub-pathway: (S)-tetrahydrodipicolinate from L-aspartate
Step 1 of 4: aspartate kinase (EC 2.7.2.4). Genes: ask (GOHSU_31_00200, L7LB65)
  L-aspartate + ATP = 4-phospho-L-aspartate + ADP [RHEA:23776]
Step 2 of 4: aspartate-semialdehyde dehydrogenase (EC 1.2.1.11). Genes: asd (GOHSU_31_00210, L7LAJ4)
  L-aspartate 4-semialdehyde + phosphate + NADP(+) = 4-phospho-L-aspartate + NADPH + H(+) [RHEA:24284]
Step 3 of 4: 4-hydroxy-tetrahydrodipicolinate synthase (EC 4.3.3.7). Genes: dapA (GOHSU_42_00320, L7LBP2)
  L-aspartate 4-semialdehyde + pyruvate = (2S,4S)-4-hydroxy-2,3,4,5-tetrahydrodipicolinate + H2O + H(+) [RHEA:34171]
Step 4 of 4: 4-hydroxy-tetrahydrodipicolinate reductase (EC 1.17.1.8). Genes: dapB (GOHSU_42_00170, L7LBN0)
  (S)-2,3,4,5-tetrahydrodipicolinate + NADP(+) + H2O = (2S,4S)-4-hydroxy-2,3,4,5-tetrahydrodipicolinate + NADPH + H(+) [RHEA:35331]
  (S)-2,3,4,5-tetrahydrodipicolinate + NAD(+) + H2O = (2S,4S)-4-hydroxy-2,3,4,5-tetrahydrodipicolinate + NADH + H(+) [RHEA:35323]

Sub-pathway: DL-2,6-diaminopimelate from (S)-tetrahydrodipicolinate
Step 1 of 1: diaminopimelate dehydrogenase (EC 1.4.1.16). Genes: ddh (GOHSU_12_00270, L7L9B0)
  meso-2,6-diaminopimelate + NADP(+) + H2O = (S)-2-amino-6-oxoheptanedioate + NH4(+) + NADPH + H(+) [RHEA:13561]

Sub-pathway: LL-2,6-diaminopimelate from (S)-tetrahydrodipicolinate (succinylase route)
Step 1 of 3: 2,3,4,5-tetrahydropyridine-2,6-dicarboxylate N-succinyltransferase (EC 2.3.1.117). Genes: dapD (GOHSU_04_00950, L7L634)
  (S)-2,3,4,5-tetrahydrodipicolinate + succinyl-CoA + H2O = (S)-2-succinylamino-6-oxoheptanedioate + CoA [RHEA:17325]

Sub-pathway: DL-2,6-diaminopimelate from LL-2,6-diaminopimelate
Step 1 of 1: diaminopimelate epimerase (EC 5.1.1.7). Genes: dapF (GOHSU_37_00070, L7LC36)
  (2S,6S)-2,6-diaminopimelate = meso-2,6-diaminopimelate [RHEA:15393]

Sub-pathway: L-lysine from DL-2,6-diaminopimelate
Step 1 of 1: diaminopimelate decarboxylase (EC 4.1.1.20). Genes: lysA (GOHSU_13_00230, L7L7R8)
  meso-2,6-diaminopimelate + H(+) = L-lysine + CO2 [RHEA:15101]
